# RNA biosynthesis > RNA polymerase II-dependent transcription > transcription co-activation > TAF module shared with SAGA/TFIId complexes

Organism: Oropetium thomaeum
Source: MapMan bin assignment (PLAZA 5.0)

RNA biosynthesis > RNA polymerase II-dependent transcription > transcription co-activation > TAF module shared with SAGA/TFIId complexes > component TAF5 (1):
Ot_Chr2_g15753

RNA biosynthesis > RNA polymerase II-dependent transcription > transcription co-activation > TAF module shared with SAGA/TFIId complexes > component TAF6 (1):
Ot_Chr1_g11431

RNA biosynthesis > RNA polymerase II-dependent transcription > transcription co-activation > TAF module shared with SAGA/TFIId complexes > component TAF9 (1):
Ot_Chr4_g26521

RNA biosynthesis > RNA polymerase II-dependent transcription > transcription co-activation > TAF module shared with SAGA/TFIId complexes > component TAF10 (1):
Ot_Chr2_g05829

RNA biosynthesis > RNA polymerase II-dependent transcription > transcription co-activation > TAF module shared with SAGA/TFIId complexes > component TAF12 (2):
Ot_Chr3_g12859, Ot_Chr3_g12773

Identifier: 15.3.4.1
Parent bin: RNA biosynthesis > RNA polymerase II-dependent transcription > transcription co-activation
Child terms with annotated genes: RNA biosynthesis > RNA polymerase II-dependent transcription > transcription co-activation > TAF module shared with SAGA/TFIId complexes > component TAF5 (1); RNA biosynthesis > RNA polymerase II-dependent transcription > transcription co-activation > TAF module shared with SAGA/TFIId complexes > component TAF6 (1); RNA biosynthesis > RNA polymerase II-dependent transcription > transcription co-activation > TAF module shared with SAGA/TFIId complexes > component TAF9 (1); RNA biosynthesis > RNA polymerase II-dependent transcription > transcription co-activation > TAF module shared with SAGA/TFIId complexes > component TAF10 (1); RNA biosynthesis > RNA polymerase II-dependent transcription > transcription co-activation > TAF module shared with SAGA/TFIId complexes > component TAF12 (2)
